PHAs Metabolism in Cytophaga aurantiaca DSM 3654
Subsystem of EMBL GEMs Cytophaga aurantiaca DSM 3654, a genome-scale metabolic model of Cytophaga aurantiaca DSM 3654. It holds 10 reactions and 1 gene.
The model file names no subsystems; reactions are grouped by the subsystem or pathway that their identifiers have in BiGG, VMH, KEGG or MetaCyc, so a group may be only a fragment of its pathway.

reaction | equation | compartment | EC | gene rule | PMID
3HAACOAT100: 3 Hydroxyacyl ACPCoA Transacylase | (R)-3-Hydroxydecanoyl-[acyl-carrier protein] + CoA <=> Acyl carrier protein + (R)-Hydroxydecanoyl-CoA | cytosol | - | - | -
3HAACOAT120: 3 Hydroxyacyl ACPCoA Transacylase | (R)-3-Hydroxydodecanoyl-[acyl-carrier protein] + CoA <=> Acyl carrier protein + (R)-3-Hydroxydodecanoyl-CoA | cytosol | - | - | -
3HAACOAT140: 3 Hydroxyacyl ACPCoA Transacylase | (R)-3-Hydroxytetradecanoyl-[acyl-carrier protein] + CoA <=> Acyl carrier protein + (R)-3-hydroxytetradecanoyl-coa | cytosol | - | - | -
3HAACOAT60: 3 Hydroxyacyl ACPCoA Transacylase | (R)-3-Hydroxyhexanoyl-[acyl-carrier protein] + CoA <=> Acyl carrier protein + (R)-Hydroxyhexanoyl-CoA | cytosol | - | - | -
3HAACOAT80: 3 Hydroxyacyl ACPCoA Transacylase | (R)-3-Hydroxyoctanoyl-[acyl-carrier protein] + CoA <=> Acyl carrier protein + (R)-Hydroxyoctanoyl-CoA | cytosol | - | - | -
RHACOAR80: 3R  3 Hydroxyacyl CoANADP oxidoreductase | 3-Oxooctanoyl-CoA + H+ + NADPH <=> NADP+ + (R)-Hydroxyoctanoyl-CoA | cytosol | 1.1.1.36 | WP_018345130.1 | -
RHACOAR60: 3R  3 Hydroxyacyl CoANADP oxidoreductase | 3-Oxohexanoyl-CoA + H+ + NADPH <=> NADP+ + (R)-Hydroxyhexanoyl-CoA | cytosol | 1.1.1.36 | WP_018345130.1 | -
RHACOAR140: 3R  3 Hydroxyacyl CoANADP oxidoreductase | 3-Oxotetradecanoyl-CoA + H+ + NADPH <=> NADP+ + (R)-3-hydroxytetradecanoyl-coa | cytosol | 1.1.1.36 | WP_018345130.1 | -
RHACOAR120: R  Hydroxyacyl CoANADP oxidoreductase | 3-Oxododecanoyl-CoA + H+ + NADPH <=> NADP+ + (R)-3-Hydroxydodecanoyl-CoA | cytosol | - | WP_018345130.1 | -
RHACOAR100: 3R  3 Hydroxyacyl CoANADP oxidoreductase | 3-Oxodecanoyl-CoA + H+ + NADPH <=> NADP+ + (R)-Hydroxydecanoyl-CoA | cytosol | 1.1.1.36 | WP_018345130.1 | -